UMP biosynthesis via de novo pathway in Eshraghiella crossota DSM 2876

Class: Pyrimidine metabolism. Proteins placed by automatic annotation (unreviewed entries).

Sub-pathway: (S)-dihydroorotate from bicarbonate
Step 1 of 3: carbamoyl-phosphate synthase (glutamine-hydrolyzing) (EC 6.3.5.5); glutaminase (EC 3.5.1.2). Genes: carA (BUTYVIB_01020, D4RYV6)
  hydrogencarbonate + L-glutamine + 2 ATP + H2O = carbamoyl phosphate + L-glutamate + 2 ADP + phosphate + 2 H(+) [RHEA:18633]
  L-glutamine + H2O = L-glutamate + NH4(+) [RHEA:15889]
Step 1 of 3: carbamoyl-phosphate synthase (glutamine-hydrolyzing) (EC 6.3.5.5); carbamoyl-phosphate synthase (ammonia) (EC 6.3.4.16). Genes: carB (BUTYVIB_01019, D4RYV5)
  hydrogencarbonate + L-glutamine + 2 ATP + H2O = carbamoyl phosphate + L-glutamate + 2 ADP + phosphate + 2 H(+) [RHEA:18633]
  hydrogencarbonate + NH4(+) + 2 ATP = carbamoyl phosphate + 2 ADP + phosphate + 2 H(+) [RHEA:18029]
Step 2 of 3: aspartate carbamoyltransferase (EC 2.1.3.2). Genes: pyrB (BUTYVIB_01541, D4S0C3)
  carbamoyl phosphate + L-aspartate = N-carbamoyl-L-aspartate + phosphate + H(+) [RHEA:20013]
Step 3 of 3: dihydroorotase (EC 3.5.2.3). Genes: pyrC (BUTYVIB_01078, D4RZ14)
  (S)-dihydroorotate + H2O = N-carbamoyl-L-aspartate + H(+) [RHEA:24296]

Sub-pathway: orotate from (S)-dihydroorotate (NAD(+) route)
Step 1 of 1: dihydroorotate dehydrogenase (NAD(+)) (EC 1.3.1.14). Genes: pyrD (BUTYVIB_01075, D4RZ11)
  (S)-dihydroorotate + NAD(+) = orotate + NADH + H(+) [RHEA:13513]
  (S)-dihydroorotate + A = orotate + AH2 [RHEA:18073]

Sub-pathway: UMP from orotate
Step 1 of 2: orotate phosphoribosyltransferase (EC 2.4.2.10). Genes: pyrE (BUTYVIB_00938, D4RYN0)
  orotidine 5'-phosphate + diphosphate = orotate + 5-phospho-alpha-D-ribose 1-diphosphate [RHEA:10380]
Step 2 of 2: orotidine-5'-phosphate decarboxylase (EC 4.1.1.23). Genes: pyrF (BUTYVIB_01077, D4RZ13)
  orotidine 5'-phosphate + H(+) = UMP + CO2 [RHEA:11596]

Not placed at a step:
Other members. Genes: pyrK (BUTYVIB_01076, D4RZ12)
